Organism: Physcomitrium patens
Source: MapMan bin assignment (MapMan 3, cosmoss V1.6)

Genes assigned to this bin (2):
- Pp1s184_21V6.1
- Pp1s73_11V6.1

MapMan bin: RNA > regulation of transcription > Aux/IAA family
Identifier: 27.3.40
Parent bin: RNA > regulation of transcription
